Oxylipin biosynthesis in Raphanus sativus

Class: Lipid metabolism. Proteins placed by automatic annotation (unreviewed entries).

Other members. Genes: LOC108807444 (A0A6J0JHY8), LOC108807735 (A0A6J0JKV8), LOC108812350 (A0A6J0JWG8), LOC108817629 (A0A6J0KE57), LOC108817694 (A0A6J0KEF0), LOC108817630 (A0A6J0KFQ1), LOC108818012 (A0A6J0KFQ4), LOC108818024 (A0A6J0KFR9), LOC108822761 (A0A6J0KU40), LOC108843135 (A0A6J0MJS6), LOC108863125 (A0A6J0P8I0)
